IMP biosynthesis via de novo pathway in Bos grunniens

Class: Purine metabolism. Proteins placed by automatic annotation (unreviewed entries).

Sub-pathway: 5-amino-1-(5-phospho-D-ribosyl)imidazole from N(2)-formyl-N(1)-(5-phospho-D-ribosyl)glycinamide
Step 2 of 2: phosphoribosylformylglycinamidine cyclo-ligase (EC 6.3.3.1); phosphoribosylamine--glycine ligase (EC 6.3.4.13); phosphoribosylglycinamide formyltransferase 1 (EC 2.1.2.2). Genes: GART (A0A8B9W603)
  2-formamido-N(1)-(5-O-phospho-beta-D-ribosyl)acetamidine + ATP = 5-amino-1-(5-phospho-beta-D-ribosyl)imidazole + ADP + phosphate + H(+) [RHEA:23032]
  5-phospho-beta-D-ribosylamine + glycine + ATP = N(1)-(5-phospho-beta-D-ribosyl)glycinamide + ADP + phosphate + H(+) [RHEA:17453]
  N(1)-(5-phospho-beta-D-ribosyl)glycinamide + (6R)-10-formyltetrahydrofolate = N(2)-formyl-N(1)-(5-phospho-beta-D-ribosyl)glycinamide + (6S)-5,6,7,8-tetrahydrofolate + H(+) [RHEA:15053]

Sub-pathway: 5-amino-1-(5-phospho-D-ribosyl)imidazole-4-carboxamide from 5-amino-1-(5-phospho-D-ribosyl)imidazole-4-carboxylate
Step 1 of 2: phosphoribosylaminoimidazolesuccinocarboxamide synthase (EC 6.3.2.6); phosphoribosylaminoimidazole carboxylase (EC 4.1.1.21). Genes: PAICS (A0A8B9YLS8)
  5-amino-1-(5-phospho-D-ribosyl)imidazole-4-carboxylate + L-aspartate + ATP = (2S)-2-[5-amino-1-(5-phospho-beta-D-ribosyl)imidazole-4-carboxamido]succinate + ADP + phosphate + 2 H(+) [RHEA:22628]
  5-amino-1-(5-phospho-D-ribosyl)imidazole-4-carboxylate + H(+) = 5-amino-1-(5-phospho-beta-D-ribosyl)imidazole + CO2 [RHEA:10792]
Step 2 of 2: adenylosuccinate lyase (EC 4.3.2.2). Genes: ADSL (A0A8B9WVS5)
  N(6)-(1,2-dicarboxyethyl)-AMP = fumarate + AMP [RHEA:16853]
  (2S)-2-[5-amino-1-(5-phospho-beta-D-ribosyl)imidazole-4-carboxamido]succinate = 5-amino-1-(5-phospho-beta-D-ribosyl)imidazole-4-carboxamide + fumarate [RHEA:23920]
Step 2 of 2: adenylosuccinate lyase (EC 4.3.2.2). Genes: ADSL (A0A8B9WZL5)
  (2S)-2-[5-amino-1-(5-phospho-beta-D-ribosyl)imidazole-4-carboxamido]succinate = 5-amino-1-(5-phospho-beta-D-ribosyl)imidazole-4-carboxamide + fumarate [RHEA:23920]
  N(6)-(1,2-dicarboxyethyl)-AMP = fumarate + AMP [RHEA:16853]

Sub-pathway: IMP from 5-formamido-1-(5-phospho-D-ribosyl)imidazole-4-carboxamide
Step 1 of 1: IMP cyclohydrolase (EC 3.5.4.10); phosphoribosylaminoimidazolecarboxamide formyltransferase (EC 2.1.2.3). Genes: ATIC (A0A8B9WCD7)
  IMP + H2O = 5-formamido-1-(5-phospho-D-ribosyl)imidazole-4-carboxamide [RHEA:18445]
  (6R)-10-formyltetrahydrofolate + 5-amino-1-(5-phospho-beta-D-ribosyl)imidazole-4-carboxamide = 5-formamido-1-(5-phospho-D-ribosyl)imidazole-4-carboxamide + (6S)-5,6,7,8-tetrahydrofolate [RHEA:22192]
  10-formyldihydrofolate + 5-amino-1-(5-phospho-beta-D-ribosyl)imidazole-4-carboxamide = 5-formamido-1-(5-phospho-D-ribosyl)imidazole-4-carboxamide + 7,8-dihydrofolate [RHEA:59144]

Sub-pathway: N(1)-(5-phospho-D-ribosyl)glycinamide from 5-phospho-alpha-D-ribose 1-diphosphate
Step 1 of 2: amidophosphoribosyltransferase (EC 2.4.2.14). Genes: PPAT (A0A8B9YC49)
  5-phospho-beta-D-ribosylamine + L-glutamate + diphosphate = 5-phospho-alpha-D-ribose 1-diphosphate + L-glutamine + H2O [RHEA:14905]

Not placed at a step:
Other members. Genes: ENSBGRG00000008214.1 (A0A8B9X2A5), PFAS (A0A8B9YZ87)
